Photosynthesis > photophosphorylation > chlororespiration > NADH dehydrogenase-like (NDH) complex > assembly and maintenance > Cpn60 chaperonin heterodimer > subunit alpha
Ananas comosus, MapMan bin assignment (PLAZA 5.0)

Identifier: 1.1.8.1.6.2.1
Parent bin: Photosynthesis > photophosphorylation > chlororespiration > NADH dehydrogenase-like (NDH) complex > assembly and maintenance > Cpn60 chaperonin heterodimer

Genes assigned to this bin (4):
Aco007461 LOC109729019 Aco027632 Aco010414
